One subsystem of EMBL GEMs Bartonella apis BBC0122, a genome-scale metabolic model of Bartonella apis BBC0122: 124 reactions and 90 genes.
The model file names no subsystems; reactions are grouped by the subsystem or pathway that their identifiers have in BiGG, VMH, KEGG or MetaCyc, so a group may be only a fragment of its pathway.

reaction | equation | compartment | EC | gene rule | PMID
4-amino-4-deoxychorismate synthase | Chorismate + L-Glutamine -> 4-amino-4-deoxychorismate + L-Glutamate | cytosol | 2.6.1.85 | - | -
4-aminobenzoate synthase | 4-amino-4-deoxychorismate -> 4-Aminobenzoate + H+ + Pyruvate | cytosol | 4.1.3.38 | WP_077994496.1 | -
Dihydropteroate synthase | 4-Aminobenzoate + 6-hydroxymethyl-dihydropterin pyrophosphate -> Dihydropteroate + Diphosphate | cytosol | 2.5.1.15 | - | -
Dihydrofolate synthase | ATP + Dihydropteroate + L-Glutamate -> ADP + 7,8-Dihydrofolate + H+ + Phosphate | cytosol | 6.3.2.17 | WP_077990461.1 | -
Dihydrofolate reductase | 7,8-Dihydrofolate + H+ + NADPH <-> NADP+ + 5,6,7,8-Tetrahydrofolate | cytosol | 1.5.1.3 | WP_077991762.1 or WP_077991925.1 | -
1-deoxy-D-xylulose 5-phosphate synthase | Glyceraldehyde 3-phosphate + H+ + Pyruvate -> CO2 + 1-deoxy-D-xylulose 5-phosphate | cytosol | 2.2.1.7 | - | -
1-deoxy-D-xylulose reductoisomerase | 1-deoxy-D-xylulose 5-phosphate + H+ + NADPH -> 2-C-methyl-D-erythritol 4-phosphate + NADP+ | cytosol | 1.1.1.267 | - | -
2-C-methyl-D-erythritol 4-phosphate cytidylyltransferase | 2-C-methyl-D-erythritol 4-phosphate + CTP + H+ -> 4-(cytidine 5'-diphospho)-2-C-methyl-D-erythritol + Diphosphate | cytosol | 2.7.7.60 | - | -
4-(cytidine 5'-diphospho)-2-C-methyl-D-erythritol kinase | 4-(cytidine 5'-diphospho)-2-C-methyl-D-erythritol + ATP -> 2-phospho-4-(cytidine 5'-diphospho)-2-C-methyl-D-erythritol + ADP + H+ | cytosol | 2.7.1.148 | WP_077991376.1 | -
2-C-methyl-D-erythritol 2,4-cyclodiphosphate synthase | 2-phospho-4-(cytidine 5'-diphospho)-2-C-methyl-D-erythritol -> 2-C-methyl-D-erythritol 2,4-cyclodiphosphate + CMP | cytosol | 4.6.1.12 | WP_077991826.1 | -
2C-methyl-D-erythritol 2,4 cyclodiphosphate dehydratase | 2-C-methyl-D-erythritol 2,4-cyclodiphosphate + NADH -> 1-hydroxy-2-methyl-2-(E)-butenyl 4-diphosphate + H2O + NAD+ | cytosol | - | WP_077994043.1 | -
1-hydroxy-2-methyl-2-(E)-butenyl 4-diphosphate reductase (dmpp) | H+ + 1-hydroxy-2-methyl-2-(E)-butenyl 4-diphosphate + NADH -> Dimethylallyl diphosphate + H2O + NAD+ | cytosol | 1.17.1.2 | WP_077990540.1 or WP_077991437.1 | -
Dimethylallyltranstransferase | Dimethylallyl diphosphate + Isopentenyl diphosphate -> Geranyl diphosphate + Diphosphate | cytosol | 2.5.1.1 | WP_077994040.1 or WP_077994466.1 | -
Geranyltranstransferase | Geranyl diphosphate + Isopentenyl diphosphate -> Farnesyl diphosphate + Diphosphate | cytosol | 2.5.1.10 | WP_077994040.1 or WP_077994466.1 | -
Octaprenyl pyrophosphate synthase | Farnesyl diphosphate + 5 Isopentenyl diphosphate -> All-trans-Octaprenyl diphosphate + 5 Diphosphate | cytosol | 2.5.1.90 | WP_077994466.1 | -
1,4-dihydroxy-2-naphthoate octaprenyltransferase | 1,4-Dihydroxy-2-naphthoate + H+ + All-trans-Octaprenyl diphosphate -> 2-Demethylmenaquinol 8 + CO2 + Diphosphate | cytosol | 2.5.1.74 | - | -
S-adenosylmethione:2-demthylmenaquinole methyltransferase (menaquinone 8) | 2-Demethylmenaquinol 8 + S-Adenosyl-L-methionine -> S-Adenosyl-L-homocysteine + H+ + Menaquinol 8 | cytosol | 2.1.1.163 | WP_077990478.1 or WP_077994593.1 | -
Hydroxybenzoate octaprenyltransferase | 4-Hydroxybenzoate + All-trans-Octaprenyl diphosphate -> 3-Octaprenyl-4-hydroxybenzoate + Diphosphate | cytosol | 2.5.1.39 | WP_077991404.1 | -
Octaprenyl-hydroxybenzoate decarboxylase | 3-Octaprenyl-4-hydroxybenzoate + H+ -> 2-Octaprenylphenol + CO2 | cytosol | 4.1.1.98 | - | -
2-Octaprenylphenol hydroxylase | 2-Octaprenylphenol + 0.5 O2 -> 2-Octaprenyl-6-hydroxyphenol | cytosol | - | WP_077990476.1 | -
1-hydroxy-2-methyl-2-(E)-butenyl 4-diphosphate reductase (ipdp) | H+ + 1-hydroxy-2-methyl-2-(E)-butenyl 4-diphosphate + NADH -> H2O + Isopentenyl diphosphate + NAD+ | cytosol | 1.17.1.2 | WP_077990540.1 or WP_077991437.1 | -
Pyridoxine 5'-phosphate synthase | 1-deoxy-D-xylulose 5-phosphate + NAD+ + O-Phospho-4-hydroxy-L-threonine -> CO2 + H+ + 2 H2O + NADH + Pyridoxine 5'-phosphate + Phosphate | cytosol | - | (WP_077991730.1 and WP_077992712.1) or (WP_077992712.1 and WP_077993703.1) | -
Pyridoxine 5'-phosphate oxidase | O2 + Pyridoxine 5'-phosphate -> Hydrogen peroxide + Pyridoxal 5'-phosphate | cytosol | 1.4.3.5 | WP_077991406.1 | -
D-alanine transaminase | D-Alanine + Pyridoxal 5'-phosphate -> Pyridoxamine 5'-phosphate + Pyruvate | cytosol | - | WP_077991948.1 | -
Hypothetical enyme | H2O + Pyridoxamine 5'-phosphate -> Phosphate + Pyridoxamine | cytosol | 3.1.3.74 | WP_077990978.1 | -
Pyridoxamine kinase | ATP + Pyridoxamine -> ADP + H+ + Pyridoxamine 5'-phosphate | cytosol | 2.7.1.35 | WP_077994188.1 | -
Pyridoxamine 5'-phosphate oxidase | H2O + O2 + Pyridoxamine 5'-phosphate -> Hydrogen peroxide + Ammonium + Pyridoxal 5'-phosphate | cytosol | 1.4.3.5 | WP_077991406.1 | -
Alanine transaminase | L-Alanine + Pyridoxal 5'-phosphate -> Pyridoxamine 5'-phosphate + Pyruvate | cytosol | - | WP_077991948.1 | -
Pyridoxal 5-phosphate phosphatase | H2O + Pyridoxal 5'-phosphate -> Phosphate + Pyridoxal | cytosol | 3.1.3.74 | WP_077990978.1 | -
Pyridoxal kinase | ATP + Pyridoxal -> ADP + H+ + Pyridoxal 5'-phosphate | cytosol | 2.7.1.35 | WP_077994188.1 | -
Pyridoxine 5-phosphate phosphatase | H2O + Pyridoxine 5'-phosphate -> Phosphate + Pyridoxine | cytosol | 3.1.3.74 | WP_077990978.1 | -
Pyridoxine kinase | ATP + Pyridoxine -> ADP + H+ + Pyridoxine 5'-phosphate | cytosol | 2.7.1.35 | WP_077994188.1 | -
Gamma-glutamylcysteine synthetase | ATP + L-Cysteine + L-Glutamate -> ADP + Gamma-L-Glutamyl-L-cysteine + H+ + Phosphate | cytosol | 6.3.2.2 | - | -
Glutathione synthetase | ATP + Gamma-L-Glutamyl-L-cysteine + Glycine -> ADP + Reduced glutathione + H+ + Phosphate | cytosol | 6.3.2.3 | WP_077990687.1 | -
Glutathione oxidoreductase | Oxidized glutathione + H+ + NADPH <-> 2 Reduced glutathione + NADP+ | cytosol | 1.8.1.7 | WP_077992058.1 | -
Glutamyl-tRNA synthetase | ATP + L-Glutamate + TRNA (Glu) -> AMP + L-Glutamyl-tRNA(Glu) + Diphosphate | cytosol | 6.1.1.24 | WP_077992051.1 or WP_077992062.1 or WP_077993922.1 | -
Glutamyl-tRNA reductase | L-Glutamyl-tRNA(Glu) + H+ + NADPH -> L-Glutamate 1-semialdehyde + NADP+ + TRNA (Glu) | cytosol | 1.2.1.70 | - | -
Glutamate-1-semialdehyde aminotransferase | L-Glutamate 1-semialdehyde <-> 5-Amino-4-oxopentanoate | cytosol | 5.4.3.8 | - | -
Porphobilinogen synthase | 2 5-Amino-4-oxopentanoate -> H+ + 2 H2O + Porphobilinogen | cytosol | 4.2.1.24 | - | -
Hydroxymethylbilane synthase | H2O + 4 Porphobilinogen -> Hydroxymethylbilane + 4 Ammonium | cytosol | 4.3.1.8 | WP_077990257.1 | -
Uroporphyrinogen-III synthase | Hydroxymethylbilane -> H2O + Uroporphyrinogen III | cytosol | 4.2.1.75 | WP_077992432.1 | -
Uroporphyrinogen methyltransferase | 2 S-Adenosyl-L-methionine + Uroporphyrinogen III -> 2 S-Adenosyl-L-homocysteine + Dihydrosirohydrochlorin + H+ | cytosol | 2.1.1.107 | WP_077992432.1 | -
Sirohydrochlorin dehydrogenase (NAD) | Dihydrosirohydrochlorin + NAD+ -> H+ + NADH + Sirohydrochlorin | cytosol | 1.3.1.76 | WP_077992432.1 | -
Sirohydrochlorin ferrochelatase | Fe2+ + Sirohydrochlorin -> 3 H+ + Siroheme | cytosol | 4.99.1.4 | WP_077992432.1 | -
Uroporphyrinogen decarboxylase (uroporphyrinogen III) | 4 H+ + Uroporphyrinogen III -> 4 CO2 + Coproporphyrinogen III | cytosol | 4.1.1.37 | WP_077994355.1 | -
Coproporphyrinogen oxidase (O2 required) | Coproporphyrinogen III + 2 H+ + O2 -> 2 CO2 + 2 H2O + Protoporphyrinogen IX | cytosol | 1.3.3.3 | WP_077990268.1 or WP_077993023.1 | -
Protoporphyrinogen oxidase (aerobic) | 1.5 O2 + Protoporphyrinogen IX -> 3 H2O + Protoporphyrin | cytosol | 1.3.3.4 | WP_077994354.1 | -
Ferrochelatase | Fe2+ + Protoporphyrin -> 2 H+ + Protoheme | cytosol | 4.99.1.1 | WP_077991213.1 | -
Oxygen Independent coproporphyrinogen-III oxidase | 2 S-Adenosyl-L-methionine + Coproporphyrinogen III -> 2 CO2 + 2 5'-Deoxyadenosine + 2 L-Methionine + Protoporphyrinogen IX | cytosol | 1.3.99.22 | WP_077990268.1 or WP_077991648.1 | -
5'-deoxyadenosine nuclosidase | 5'-Deoxyadenosine + H2O -> 5'-deoxyribose + Adenine | cytosol | - | - | -
O-Phospho-4-hydroxy-L-threonine:2-oxoglutarate aminotransferase | L-Glutamate + 2-Oxo-3-hydroxy-4-phosphobutanoate <-> 2-Oxoglutarate + O-Phospho-4-hydroxy-L-threonine | cytosol | 2.6.1.52 | - | -
4-Hydroxy-L-threonine synthase | H2O + O-Phospho-4-hydroxy-L-threonine -> 4-Hydroxy-L-threonine + Phosphate | cytosol | 4.2.3.1 | WP_077991452.1 | -
4-Hydroxy-L-threonine kinase | 4-Hydroxy-L-threonine + ATP -> ADP + H+ + O-Phospho-4-hydroxy-L-threonine | cytosol | 2.7.1 | - | -
S-adenosylmethione:2-demethylmenaquinone methyltransferase | 2-Demethylmenaquinone 8 + S-Adenosyl-L-methionine -> S-Adenosyl-L-homocysteine + H+ + Menaquinone 8 | cytosol | - | WP_077990478.1 | -
Biotin synthase | Dethiobiotin + 2 Sulfur <-> Biotin + Hydrogen sulfide | cytosol | 2.8.1.6 | - | -
Cobinamide adenyltransferase | ATP + Cobinamide + H+ <-> Adenosyl cobinamide + Inorganic triphosphate | cytosol | 2.5.1.17 | WP_077992448.1 | -
Cob(I)alamin adenosyltransferase | ATP + Cob(I)alamin + H+ <-> Adenosylcobalamin + Inorganic triphosphate | cytosol | 2.5.1.17 | WP_077992448.1 | -
Cobinamide adenyltransferase | ATP + Cobinamide + H2O -> Adenosyl cobinamide + Phosphate + Diphosphate | cytosol | - | WP_077992448.1 | -
Cob(I)alamin adenosyltransferase | ATP + Cob(I)alamin + H2O -> Adenosylcobalamin + Phosphate + Diphosphate | cytosol | 2.5.1.17 | WP_077992448.1 | -
Cyclic pyranopterin monophosphate synthase | GTP + H2O -> Cyclic pyranopterin monophosphate + Diphosphate | cytosol | 4.1.99.18 | WP_077991800.1 and WP_077992571.1 | -
Molybdopterin synthase | Cyclic pyranopterin monophosphate + Cu2+ + 2 MoaD Protein with thiocarboxylate -> 5 H+ + 2 MoaD Protein with carboxylate + Molybdopterin | cytosol | - | - | -
Molybdopterin synthase sulfurylase | ATP + H+ + MoaD Protein with carboxylate -> MoaD Protein with bound AMP + Diphosphate | cytosol | - | - | -
MoaD sulfuration (nadh, assumed) | IscS with bound sulfur + MoaD Protein with bound AMP + NADH -> AMP + IscS sulfur acceptor protein + MoaD Protein with thiocarboxylate + NAD+ | cytosol | - | - | -
ISC Cysteine desulfuration | L-Cysteine + IscS sulfur acceptor protein -> L-Alanine + IscS with bound sulfur | cytosol | - | WP_077992086.1 | -
Molybdopterin adenylyltransferase | ATP + H+ + Molybdopterin -> Adenylated molybdopterin + Diphosphate | cytosol | 2.7.7.75 | WP_077991378.1 | -
Bis-molybdenum cofactor synthase | Molybdenum cofactor + Adenylated molybdopterin -> AMP + Bis-molybdenum cofactor + Cu2+ | cytosol | - | WP_077991797.1 | -
Bis-molybdopterin guanine dinucleotide synthase (single GDP) | Bis-molybdenum cofactor + GTP + H+ -> Bis-molybdopterin mono-guanine dinucleotide + Diphosphate | cytosol | - | WP_077992365.1 | -
Bis-molybdopterin guanine dinucleotide synthase | Bis-molybdopterin mono-guanine dinucleotide + GTP + H+ -> Bis-molybdopterin guanine dinucleotide + Diphosphate | cytosol | - | WP_077992365.1 | -
Molybdenum cofactor synthase | 2 H+ + Molybdate + Adenylated molybdopterin -> AMP + Cu2+ + H2O + Molybdenum cofactor | cytosol | - | WP_077991797.1 | -
3,4-Dihydroxy-2-butanone-4-phosphate synthase | D-Ribulose 5-phosphate -> 3,4-dihydroxy-2-butanone 4-phosphate + Formate + H+ | cytosol | 4.1.99.12 | WP_077991419.1 | -
Riboflavin synthase | 4-(1-D-Ribitylamino)-5-aminouracil + 3,4-dihydroxy-2-butanone 4-phosphate -> 6,7-Dimethyl-8-(1-D-ribityl)lumazine + 2 H2O + Phosphate | cytosol | 2.5.1.78 | WP_077991958.1 | -
Riboflavin synthase | 2 6,7-Dimethyl-8-(1-D-ribityl)lumazine -> 4-(1-D-Ribitylamino)-5-aminouracil + Riboflavin | cytosol | 2.5.1.9 | WP_077991954.1 or WP_077991958.1 | -
Riboflavin kinase | ATP + Riboflavin -> ADP + FMN + H+ | cytosol | 2.7.1.26 | WP_077990980.1 | -
FMN adenylyltransferase | ATP + FMN + H+ -> FAD + Diphosphate | cytosol | 2.7.7.2 | WP_077990980.1 | -
FMN reductase | FMN + H+ + NADH -> Reduced FMN + NAD+ | cytosol | 1.5.1.42 | WP_077992630.1 or WP_077993566.1 or WP_077993770.1 | -
FMN reductase | FMN + H+ + NADPH -> Reduced FMN + NADP+ | cytosol | 1.5.1.39 | WP_077992630.1 or WP_077993566.1 | -
1,4-dihydroxy-2-napthoyl-CoA synthase | H+ + O-Succinylbenzoyl-CoA -> 1,4-dihydroxy-2-napthoyl-CoA + H2O | cytosol | - | - | -
1,4-dihydroxy-2-napthoyl-CoA thioesterase | 1,4-dihydroxy-2-napthoyl-CoA + H2O -> CoA + 1,4-Dihydroxy-2-naphthoate + H+ | cytosol | - | WP_077994008.1 | -
Erythrose 4-phosphate dehydrogenase | D-Erythrose 4-phosphate + H2O + NAD+ <-> 4-Phospho-D-erythronate + 2 H+ + NADH | cytosol | 1.2.1.72 | WP_077994016.1 | -
Erythronate 4-phosphate (4per) dehydrogenase | 4-Phospho-D-erythronate + NAD+ <-> H+ + NADH + 2-Oxo-3-hydroxy-4-phosphobutanoate | cytosol | 1.1.1.290 | WP_077993856.1 | -
FAD reductase | FAD + H+ + NADH -> FADH2 + NAD+ | cytosol | 1.5.1.45 | WP_077992379.1 | -
GDP diphosphokinase | ATP + GDP -> AMP + H+ + Guanosine 3',5'-bis(diphosphate) | cytosol | 2.7.6.5 | WP_077991643.1 | -
Guanosine-3',5'-bis(diphosphate) 3'-diphosphatase | H2O + Guanosine 3',5'-bis(diphosphate) -> GDP + Diphosphate | cytosol | 3.1.7.2 | WP_077991643.1 | -
GTP cyclohydrolase I | GTP + H2O -> 2-Amino-4-hydroxy-6-(erythro-1,2,3-trihydroxypropyl)dihydropteridine triphosphate + Formate + H+ | cytosol | 3.5.4.16 | WP_077992191.1 or WP_077992254.1 | -
Dihydroneopterin triphosphate pyrophosphatase | 2-Amino-4-hydroxy-6-(erythro-1,2,3-trihydroxypropyl)dihydropteridine triphosphate + H2O -> Dihydroneopterin monophosphate + H+ + Diphosphate | cytosol | 3.6.1.67 | WP_077991131.1 or WP_077991287.1 or WP_077992064.1 | -
Dihydroneopterin monophosphate dephosphorylase | Dihydroneopterin monophosphate + H2O -> Dihydroneopterin + Phosphate | cytosol | 3.6.1.- | WP_077991131.1 or WP_077992064.1 | -
Dihydroneopterin aldolase reversible | Dihydroneopterin <-> 6-hydroxymethyl dihydropterin + Glycolaldehyde | cytosol | 4.1.2.25 | WP_077994084.1 | -
6-hydroxymethyl-dihydropterin pyrophosphokinase | 6-hydroxymethyl dihydropterin + ATP -> 6-hydroxymethyl-dihydropterin pyrophosphate + AMP + H+ | cytosol | 2.7.6.3 | WP_077992022.1 | -
GTP cyclohydrolase II (25drapp) | GTP + 3 H2O -> 2,5-Diamino-6-(ribosylamino)-4-(3H)-pyrimidinone 5'-phosphate + Formate + 2 H+ + Diphosphate | cytosol | 3.5.4.25 | WP_077991419.1 | -
Diaminohydroxyphosphoribosylaminopryrimidine deaminase (25drapp) | 2,5-Diamino-6-(ribosylamino)-4-(3H)-pyrimidinone 5'-phosphate + H+ + H2O -> 5-Amino-6-(5'-phosphoribosylamino)uracil + Ammonium | cytosol | 3.5.4.26 | WP_077991951.1 | -
5-amino-6-(5-phosphoribosylamino)uracil reductase | 5-Amino-6-(5'-phosphoribosylamino)uracil + H+ + NADPH -> 5-Amino-6-(5'-phosphoribitylamino)uracil + NADP+ | cytosol | 1.1.1.193 | WP_077991951.1 | -
Pyrimidine phosphatase | 5-Amino-6-(5'-phosphoribitylamino)uracil + H2O -> 4-(1-D-Ribitylamino)-5-aminouracil + Phosphate | cytosol | 3.1.3.- | - | -
GTP diphosphokinase | ATP + GTP -> AMP + Guanosine 3'-diphosphate 5'-triphosphate + H+ | cytosol | 2.7.6.5 | WP_077991643.1 | -
Guanosine 3'-diphosphate 5'-triphosphate 3'-diphosphatase | Guanosine 3'-diphosphate 5'-triphosphate + H2O -> GTP + Diphosphate | cytosol | 3.1.7.2 | WP_077991643.1 | -
Hydroxyethylthiazole kinase | 4-Methyl-5-(2-hydroxyethyl)-thiazole + ATP -> 4-Methyl-5-(2-phosphoethyl)-thiazole + ADP + H+ | cytosol | 2.7.1.50 | WP_077992379.1 | -
Thiamine-phosphate diphosphorylase | 2-Methyl-4-amino-5-hydroxymethylpyrimidine diphosphate + 4-Methyl-5-(2-phosphoethyl)-thiazole + H+ -> Diphosphate + Thiamin monophosphate | cytosol | 2.5.1.3 | WP_077991564.1 or WP_077994483.1 | -
Thiamine-phosphate kinase | ATP + Thiamin monophosphate -> ADP + Thiamine diphosphate | cytosol | 2.7.4.16 | - | -
Hydroxymethylpyrimidine kinase (ATP) | 4-Amino-5-hydroxymethyl-2-methylpyrimidine + ATP -> 4-Amino-2-methyl-5-phosphomethylpyrimidine + ADP + H+ | cytosol | 2.7.1.49 | WP_077991564.1 or WP_077994188.1 or WP_077994267.1 | -
Phosphomethylpyrimidine kinase | 4-Amino-2-methyl-5-phosphomethylpyrimidine + ATP -> 2-Methyl-4-amino-5-hydroxymethylpyrimidine diphosphate + ADP | cytosol | 2.7.4.7 | WP_077991564.1 or WP_077994267.1 | -
Lipoyl(octanoyl) transferase | H+ + Octanoyl-ACP (n-C8:0ACP) -> Acyl carrier protein + Octanoate (protein bound) | cytosol | - | WP_077992119.1 | -
Lipoate synthase | [4Fe-4S] iron-sulfur cluster + 2 S-Adenosyl-L-methionine + H+ + NAD+ + Octanoate (protein bound) -> [2Fe-2S] iron-sulfur cluster + 2 5'-Deoxyadenosine + 2 Fe2+ + Lipoate (protein bound) + 2 L-Methionine + NADH | cytosol | - | WP_077991821.1 | -
Biotin synthase | [2Fe-2S] iron-sulfur cluster + S-Adenosyl-L-methionine + Dethiobiotin -> [2Fe-1S] desulfurated iron-sulfur cluster + Biotin + 5'-Deoxyadenosine + H+ + L-Methionine | cytosol | - | - | -
SUF [2Fe-2S] regeneration | [2Fe-1S] desulfurated iron-sulfur cluster + ATP + H2O + SufBCD scaffold complex + SufSE with bound sulfur -> ADP + 5 H+ + Phosphate + SufBCD with bound [2Fe-2S] cluster + SufSE sulfur acceptor complex | cytosol | - | WP_077991507.1 and WP_077992087.1 and WP_077992089.1 and WP_077992091.1 and WP_077992092.1 | -
SUF [2Fe-2S] Synthesis II | ATP + FADH2 + 2 Fe2+ + H2O + SufBCD with bound [2Fe-2S] cluster + 2 SufSE with bound sulfur -> ADP + FAD + 7 H+ + Phosphate + SufBCD with two bound [2Fe-2S] clusters + 2 SufSE sulfur acceptor complex | cytosol | - | - | -
SUF [4Fe-4S] Reduction | FADH2 + 2 H+ + SufBCD with two bound [2Fe-2S] clusters -> FAD + SufBCD with bound [4Fe-4S] cluster | cytosol | - | WP_077992087.1 and WP_077992089.1 and WP_077992091.1 | -
SUF [4Fe-4S] Transfer | 4 H+ + SufBCD with bound [4Fe-4S] cluster -> [4Fe-4S] iron-sulfur cluster + SufBCD scaffold complex | cytosol | - | WP_077992087.1 and WP_077992089.1 and WP_077992091.1 and WP_077992261.1 | -
SUF Cysteine desulfuration | L-Cysteine + SufSE sulfur acceptor complex -> L-Alanine + SufSE with bound sulfur | cytosol | - | WP_077991507.1 and WP_077992092.1 | -
SUF [2Fe-2S] Transfer | 4 H+ + SufBCD with bound [2Fe-2S] cluster -> [2Fe-2S] iron-sulfur cluster + SufBCD scaffold complex | cytosol | - | WP_077992087.1 and WP_077992089.1 and WP_077992091.1 and WP_077992261.1 | -
3-methyl-2-oxobutanoate hydroxymethyltransferase | 3-Methyl-2-oxobutanoate + H2O + 5,10-Methylenetetrahydrofolate -> 2-Dehydropantoate + 5,6,7,8-Tetrahydrofolate | cytosol | 2.1.2.11 | WP_077991671.1 | -
2-dehydropantoate 2-reductase | 2-Dehydropantoate + H+ + NADPH -> NADP+ + (R)-Pantoate | cytosol | 1.1.1.169 | WP_077992708.1 or WP_077992852.1 | -
Pantothenate synthase | Beta-Alanine + ATP + (R)-Pantoate -> AMP + H+ + (R)-Pantothenate + Diphosphate | cytosol | 6.3.2.1 | WP_077991668.1 | -
Pantothenate kinase | ATP + (R)-Pantothenate -> D-4'-Phosphopantothenate + ADP + H+ | cytosol | 2.7.1.33 | WP_077990327.1 | -
Phosphopantothenate-cysteine ligase | D-4'-Phosphopantothenate + CTP + L-Cysteine -> N-((R)-4-Phosphopantothenoyl)-L-cysteine + CMP + H+ + Diphosphate | cytosol | 6.3.2.5 | WP_077990472.1 | -
Phosphopantothenoylcysteine decarboxylase | N-((R)-4-Phosphopantothenoyl)-L-cysteine + H+ -> CO2 + Pantetheine 4'-phosphate | cytosol | 4.1.1.36 | WP_077990472.1 | -
Pantetheine-phosphate adenylyltransferase | ATP + H+ + Pantetheine 4'-phosphate -> Dephospho-CoA + Diphosphate | cytosol | 2.7.7.3 | WP_077992461.1 | -
Dephospho-CoA kinase | ATP + Dephospho-CoA -> ADP + CoA + H+ | cytosol | 2.7.1.24 | WP_077990209.1 | -
NAD diphosphatase | H2O + NAD+ -> AMP + 2 H+ + NMN | cytosol | 3.6.1.9 | WP_077990661.1 or WP_077992743.1 | -
Nicotinamide-nucleotide adenylyltransferase | ATP + H+ + NMN -> NAD+ + Diphosphate | cytosol | 2.7.7.18 | WP_077994452.1 | -
NAD kinase | ATP + NAD+ -> ADP + H+ + NADP+ | cytosol | 2.7.1.23 | WP_077992065.1 | -
NAD nucleosidase | H2O + NAD+ -> ADPribose + H+ + Nicotinamide | cytosol | 3.5.1.- | - | -
Nicotinamidase | H2O + Nicotinamide -> Nicotinate + Ammonium | cytosol | 3.5.1.19 | WP_077992826.1 | -
Nicotinic acid mononucleotide pyrophosphorylase | ATP + H2O + Nicotinate + 5-Phospho-alpha-D-ribose 1-diphosphate -> ADP + Nicotinate D-ribonucleotide + Phosphate + Diphosphate | cytosol | 6.3.4.21 | WP_077990519.1 | -
NAD synthase (nh3) | ATP + Deamino-NAD+ + Ammonium -> AMP + H+ + NAD+ + Diphosphate | cytosol | 6.3.1.5 | WP_077992061.1 | -
Ribosylnicotinamide kinase | ATP + N Ribosylnicotinamide C11H15N2O5 -> ADP + H+ + NMN | cytosol | 2.7.1.22 | WP_077993880.1 | -

Subsystem: Cofactor and Prosthetic Group Biosynthesis